Organism: Amaranthus hypochondriacus
Source: AhypochondriacusCyc enzyme list, placed on PMN pathways by enzyme name (computationally predicted pathway/genome database)

Reactions in order:
1. UDP-α-D-glucose + coniferyl alcohol => H+ + coniferin + UDP (EC 2.4.1.111)
   enzyme: coniferyl alcohol glucosyltransferase, encoded by AH000060, AH001629, AH004101
   follows step 2
2. H2O + coniferin => coniferyl alcohol + D-glucopyranose (EC 3.2.1.126)
   no enzyme is linked to this step in the database

Genes (3): AH000060, AH001629, AH004101

This is the pathway coniferin metabolism

Identifier: PWY-116
Pathway class: Lignin Biosynthesis; Phenylpropanoid Derivative Degradation
Evidence in the reference record: experimental
References: PMID 11042211, 10973093, 5593877, 4731963, 11430981, 15907484, 11960740, 14503002, 10430877, 14709025, 15986215, 7765617, 7724669, 10412914, 27355, 10853, 6210530, 15144378

Summary (from the reference record of this pathway):
General background: Glucosyltransferases as one subclass of glycosyltransferases are involved in the glucosylation of a broad variety of secondary plant metabolites, amongst them monolignols involved in the metabolic sequence of lignin biosynthesis. Modifying enzymes such as the multigene family of glucosyltransferases contribute to the plasticity of metabolism where corresponding products are either involved in a particular biosynthetic route or may act as gateways into different metabolic pathways [PMID 11042211] [PMID 10973093]. The presence and significance to lignification of glucosylated cinnamyl alcohols in the cambium of woody plants were emphasized several decades ago by Freudenberg [PMID 5593877]. Although glucosyltransferases in general may cover a broad substrate spectrum it has been demonstrated that certain glucosyltransferases exhibit a rather strict specificity towards their substrates [PMID 4731963] [PMID 11430981] [PMID 15907484]. Extensive research has revised the view about how the metabolic sequence for lignin formation proceeds in plants. It appears that the interconversion of lignin precursors may occur at varied points along the lignification pathway, along a preferred metabolic route, but most probably not at the phenylpropanoid acid stage [PMID 11960740] [PMID 14503002]. Furthermore, the ratio of guaiacyl to syringyl units can be modified at the level of CoA esters, cinnamyl aldehydes [PMID 10430877], cinnamyl alcohols [PMID 14709025] and monolignol glucosides. However, it is still a matter of debate whether and to what extent monomeric alcohol and aldehyde glucosides are involved in the in vivo lignin biosynthesis [PMID 11430981] [PMID 15986215] and more research is needed to address this issue. The CAGT activity obtained from seasonal harvests of cambium and developing xylem appeared synchronously with resumption of cambial cell-division activity and is, as its product coniferin, completely undetectable in dormant tissues. This link between cambial and enzymatic activity still remains to be demonstrated for the enzymatic counterpart of this pathway, the coniferin specific β-glucosidase [PMID 7765617] [PMID 7724669] [PMID 10412914] which liberates the aglycones and makes them available for the final assembly of lignin. The turnover of coniferin in pine seedlings has been measured with a half life in the order of 60 to 120 hr, but a quantitative correlation between coniferin turnover and lignification could not be established [PMID 27355]. Coniferin accumulation appears to be under hormonal control. The metabolization of exogenous coniferin in dependence on hormone supplements has been demonstrated in cell cultures of Pinus strobus cambium. A combination of auxin-cytokinin in the media quickly abolished exogenous applied coniferin whereas the control experiment (auxin and cytokinin alone) had no such effect. It was discussed that a defined ratio of auxin to cytokinin promotes coniferin hydrolysis as demonstrated in various plant tissues and that the varying ratio of this plant hormones throughout the cambial region may be the regulative principle for the observed spatial and temporal phenomenon of accumulation or disappearance of coniferin. Proof for the significance of exogenous and endogenous signals on the biosynthesis of phenylpropanoids and their derivatives is also the recently published accumulation of coniferin and syringin upon light induction in roots of Arabidopsis thaliana [PMID 15144378]. The reported coniferin accumulation is the result of a high-irradiance response (HIR) demonstrating the involvement of primary photoreceptors such as phytochrome and cryptochrome. About the pathway: The most prominent monolignol glucoside accumulating in a variety of plants is the 4-O-β-D-glucopyranoside of trans-coniferyl alcohol, i.e. coniferin. The enzyme catalyzing the formation of coniferin has been purified from different plant sources [PMID 10853] and appears to be most active in developing xylem of gymnosperms [PMID 6210530] [PMID 11430981]. The UDPG:coniferyl alcohol glucosyltransferase (CAGT) also glucosylates sinapyl alcohol with high efficiency in pine cambium and cell cultures of Forsythia and Rosa spec. [PMID 10853]. In addition, coniferyl and sinapyl aldehydes have been converted with comparable catalytic efficiency [PMID 6210530] [PMID 11430981] [PMID 10853] (monolignol glucosides biosynthesis). The coniferin specific β-glucosidase (and isomers thereof) was isolated from the differentiating xylem of pines and characterized with regard to biochemical and molecular features [PMID 7765617] [PMID 7724669] [PMID 10412914]. The β-glucosidase specifically acts on coniferin and syringin and has been shown to be exclusively localized to the differentiating xylem [PMID 7724669] supporting a potential role of the enzyme in the lignification process. The in vitro finding that coniferylaldehyde glucoside can be enzymatically derive from coniferin and that the aldehyde glucoside can be deglucosylated to yield coniferylaldehyde suggest an alternative pathway for coniferin to enter the monolignol biosynthetic route [PMID 15986215].
